Malonyl-CoA biosynthesis in Drosophila virilis

Class: Lipid metabolism. Proteins placed by automatic annotation (unreviewed entries).

Sub-pathway: malonyl-CoA from acetyl-CoA
Step 1 of 1: biotin carboxylase (EC 6.3.4.14); acetyl-CoA carboxylase (EC 6.4.1.2). Genes: Dvir\GJ20237 (Dvir_GJ20237, B4LJK2)
  N(6)-biotinyl-L-lysyl-[protein] + hydrogencarbonate + ATP = N(6)-carboxybiotinyl-L-lysyl-[protein] + ADP + phosphate + H(+) [RHEA:13501]
  hydrogencarbonate + acetyl-CoA + ATP = malonyl-CoA + ADP + phosphate + H(+) [RHEA:11308]
